Cysteine and methionine metabolism - Mycoplasma amphoriforme
KEGG pathway mamp00270
Organism: Mycoplasma amphoriforme (Prokaryotes > Bacteria > Mycoplasmatota > Mycoplasma)
Genes are placed on KEGG's reference pathway by orthology. The organism may not use every step.
Class: Metabolism > Amino acid metabolism

Cysteine and methionine are sulfur-containing amino acids. Cysteine is synthesized from serine through different pathways in different organism groups. In bacteria and plants, cysteine is converted from serine (via acetylserine) by transfer of hydrogen sulfide. In animals, methionine-derived homocysteine is used as sulfur source and its condensation product with serine (cystathionine) is converted to cysteine. Cysteine is metabolized to pyruvate in multiple routes. Methionine is an essential amino acid, which animals cannot synthesize. In bacteria and plants, methionine is synthesized from aspartate. S-Adenosylmethionine (SAM), synthesized from methionine and ATP, is a methyl group donor in many important transfer reactions including DNA methylation for regulation of gene expression. SAM may also be used to regenerate methionine in the methionine salvage pathway.

## Methionine degradation (module M00035, partly present)
Step 1: L-Methionine => S-Adenosyl-L-methionine. Orthophosphate + Diphosphate + S-Adenosyl-L-methionine <=> ATP + L-Methionine + H2O (R00177, EC 2.5.1.6). Catalysed by S-adenosylmethionine synthetase: MAMA39_00990.
Step 2: S-Adenosyl-L-methionine => S-Adenosyl-L-homocysteine. S-Adenosyl-L-methionine + DNA cytosine <=> S-Adenosyl-L-homocysteine + 5-Methylcytosine in DNA (R04858, EC 2.1.1.37). Catalysed by DNA (cytosine-5)-methyltransferase 1: MAMA39_00370, MAMA39_03040.
Step 3: S-Adenosyl-L-homocysteine => L-Homocysteine. Reaction R00192. No gene is listed for this step.
Step 4: L-Serine + L-Homocysteine => L-Cystathionine. Reaction R01290. No gene is listed for this step.

## Further reactions
Mercaptopyruvate => 3-Mercaptolactate. 3-Mercaptolactate + NAD+ <=> Mercaptopyruvate + NADH + H+ (R03104, EC 1.1.1.27). Catalysed by L-lactate dehydrogenase: MAMA39_00470.
